Pathway: Pyrimidine metabolism - Nocardioides dongxiaopingii
KEGG pathway noo00240
Organism: Nocardioides dongxiaopingii (Prokaryotes > Bacteria > Actinomycetota > Nocardioides)
Derived from the reference map by orthology, which does not show that the pathway is active here.
Class: Metabolism > Nucleotide metabolism

## Pyrimidine deoxyribonucleotide biosynthesis, UDP => dTTP (module M00938, complete in this genome)
(1) UDP => dUDP. dUDP + Thioredoxin disulfide + H2O <=> Thioredoxin + UDP (R02018, EC 1.17.4.1). Catalysed by ribonucleoside-diphosphate reductase alpha chain: FE634_11470, FE634_15880; ribonucleoside-diphosphate reductase beta chain: FE634_11465.
(2) dUDP <=> dUTP. ATP + dUDP <=> ADP + dUTP (R02331, EC 2.7.4.6). Catalysed by nucleoside-diphosphate kinase: FE634_05375.
(3) dUTP => dUMP. dUTP + H2O <=> dUMP + Diphosphate (R02100, EC 3.6.1.23). Catalysed by dUTP diphosphatase: FE634_11305.
(4) dUMP => dTMP. dUMP + 5,10-Methylenetetrahydrofolate <=> Dihydrofolate + dTMP (R02101, EC 2.1.1.45). Catalysed by thymidylate synthase: FE634_12960.
(5) dTMP => dTDP. ATP + dTMP <=> ADP + dTDP (R02094, EC 2.7.4.9). Catalysed by dTMP kinase: tmk (FE634_02150).
(6) dTDP <=> dTTP. ATP + dTDP <=> ADP + dTTP (R02093, EC 2.7.4.6). Catalysed by nucleoside-diphosphate kinase: FE634_05375.

## Pyrimidine ribonucleotide biosynthesis, UMP => UDP/UTP,CDP/CTP (module M00052, complete in this genome)
(1) UMP <=> UDP. ATP + UMP <=> ADP + UDP (R00158, EC 2.7.4.22). Catalysed by uridylate kinase: FE634_14520.
(2) UDP <=> UTP. ATP + UDP <=> ADP + UTP (R00156, EC 2.7.4.6). Catalysed by nucleoside-diphosphate kinase: FE634_05375.
(3) UTP => CTP. ATP + UTP + Ammonia <=> ADP + Orthophosphate + CTP (R00571, EC 6.3.4.2). Catalysed by CTP synthase: FE634_11665. Alternatively: ATP + UTP + L-Glutamine + H2O <=> ADP + Orthophosphate + CTP + L-Glutamate (R00573, EC 6.3.4.2). Catalysed by CTP synthase: FE634_11665.
(4) CTP <=> CDP. ATP + CDP <=> ADP + CTP (R00570, EC 2.7.4.6). Catalysed by nucleoside-diphosphate kinase: FE634_05375.

## Deoxyribonucleotide biosynthesis, ADP/GDP/CDP/UDP => dATP/dGTP/dCTP/dUTP (module M00053, complete in this genome)
(1) ADP => dADP. dADP + Thioredoxin disulfide + H2O <=> Thioredoxin + ADP (R02017, EC 1.17.4.1). Catalysed by ribonucleoside-diphosphate reductase alpha chain: FE634_11470, FE634_15880; ribonucleoside-diphosphate reductase beta chain: FE634_11465.
(2) dADP => dATP. ATP + dADP <=> ADP + dATP (R01137, EC 2.7.4.6). Catalysed by nucleoside-diphosphate kinase: FE634_05375.
(3) New starting compound: GDP => dGDP. dGDP + Thioredoxin disulfide + H2O <=> GDP + Thioredoxin (R02019, EC 1.17.4.1). Catalysed by ribonucleoside-diphosphate reductase alpha chain: FE634_11470, FE634_15880; ribonucleoside-diphosphate reductase beta chain: FE634_11465.
(4) dGDP => dGTP. ATP + dGDP <=> ADP + dGTP (R01857, EC 2.7.4.6). Catalysed by nucleoside-diphosphate kinase: FE634_05375.
(5) New starting compound: CDP => dCDP. dCDP + Thioredoxin disulfide + H2O <=> Thioredoxin + CDP (R02024, EC 1.17.4.1). Catalysed by ribonucleoside-diphosphate reductase alpha chain: FE634_11470, FE634_15880; ribonucleoside-diphosphate reductase beta chain: FE634_11465.
(6) dCDP <=> dCTP. ATP + dCDP <=> ADP + dCTP (R02326, EC 2.7.4.6). Catalysed by nucleoside-diphosphate kinase: FE634_05375.
(7) New starting compound: UDP => dUDP. Reaction R02018 (FE634_11470, FE634_15880, FE634_11465), as in step 1 of module M00938.
(8) dUDP <=> dUTP. Reaction R02331 (FE634_05375), as in step 2 of module M00938.

## De novo pyrimidine biosynthesis, glutamine (+ PRPP) => UMP (module M00051, partly present)
(1) L-Glutamine => Carbamoyl phosphate. 2 ATP + L-Glutamine + HCO3- + H2O <=> 2 ADP + Orthophosphate + L-Glutamate + Carbamoyl phosphate (R00575, EC 6.3.5.5). Catalysed by carbamoyl-phosphate synthase large subunit: carB (FE634_12015); carbamoyl-phosphate synthase small subunit: carA (FE634_12020).
(2) Carbamoyl phosphate => N-Carbamoyl-L-aspartate. Carbamoyl phosphate + L-Aspartate <=> Orthophosphate + N-Carbamoyl-L-aspartate (R01397, EC 2.1.3.2). Catalysed by aspartate carbamoyltransferase catalytic subunit: FE634_12035.
(3) N-Carbamoyl-L-aspartate <=> (S)-Dihydroorotate. (S)-Dihydroorotate + H2O <=> N-Carbamoyl-L-aspartate (R01993, EC 3.5.2.3). Catalysed by dihydroorotase: FE634_12030.
(4) (S)-Dihydroorotate <=> Orotate. (S)-Dihydroorotate + Quinone <=> Orotate + Hydroquinone (R01868, EC 1.3.5.2). Catalysed by dihydroorotate dehydrogenase: FE634_12010.
(5) Orotate + 5-Phospho-alpha-D-ribose 1-diphosphate <=> Orotidine 5'-phosphate. Orotidine 5'-phosphate + Diphosphate <=> Orotate + 5-Phospho-alpha-D-ribose 1-diphosphate (R01870, EC 2.4.2.10). Catalysed by orotate phosphoribosyltransferase: pyrE (FE634_19320).
(6) Orotidine 5'-phosphate => UMP. Orotidine 5'-phosphate <=> UMP + CO2 (R00965, EC 4.1.1.23). Catalysed by orotidine-5'-phosphate decarboxylase: pyrF (FE634_12000).

## Pyrimidine degradation, uracil => beta-alanine, thymine => 3-aminoisobutanoate (module M00046, partly present)
(1) Uracil <=> 5,6-Dihydrouracil. Reaction R00978 or R00977. No gene is listed for this step.
(2) 5,6-Dihydrouracil <=> 3-Ureidopropionate. 5,6-Dihydrouracil + H2O <=> 3-Ureidopropionate (R02269, EC 3.5.2.2). Catalysed by dihydropyrimidinase: hydA (FE634_20435).
(3) 3-Ureidopropionate => beta-Alanine. 3-Ureidopropionate + H2O <=> beta-Alanine + CO2 + Ammonia (R00905, EC 3.5.1.6). Catalysed by beta-ureidopropionase: FE634_20440; beta-ureidopropionase / N-carbamoyl-L-amino-acid hydrolase: FE634_19575.
(4) New starting compound: Thymine <=> (R)-5,6-Dihydrothymine. Reaction R01415 or R11026. No gene is listed for this step.
(5) (R)-5,6-Dihydrothymine <=> (R)-3-Ureidoisobutyrate. (R)-5,6-Dihydrothymine + H2O <=> (R)-3-Ureidoisobutyrate (R03055, EC 3.5.2.2). Catalysed by dihydropyrimidinase: hydA.
(6) (R)-3-Ureidoisobutyrate => (R)-3-Amino-2-methylpropanoate. (R)-3-Ureidoisobutyrate + H2O <=> (R)-3-Amino-2-methylpropanoate + CO2 + Ammonia (R04666, EC 3.5.1.6). Catalysed by beta-ureidopropionase: FE634_20440; beta-ureidopropionase / N-carbamoyl-L-amino-acid hydrolase: FE634_19575.

## Further reactions
Uracil => UMP. UMP + Diphosphate <=> Uracil + 5-Phospho-alpha-D-ribose 1-diphosphate (R00966, EC 2.4.2.9). Catalysed by uracil phosphoribosyltransferase: FE634_01565; pyrimidine operon attenuation protein / uracil phosphoribosyltransferase: pyrR (FE634_12040).
UMP => Uridine. UMP + H2O <=> Uridine + Orthophosphate (R00963, EC 3.1.3.5). Catalysed by 5'-nucleotidase: FE634_12860; 5'-nucleotidase: FE634_01380.
Uridine => UMP. ATP + Uridine <=> ADP + UMP (R00964, EC 2.7.1.48). Catalysed by uridine kinase: FE634_06830.
Uracil <=> Pseudouridine 5'-phosphate. Uracil + D-Ribose 5-phosphate <=> Pseudouridine 5'-phosphate + H2O (R01055, EC 4.2.1.70). Catalysed by pseudouridylate synthase: FE634_20770.
Uridine => UMP. UTP + Uridine <=> UDP + UMP (R00967). Catalysed by uridine kinase: FE634_06830.
Uridine => UMP. GTP + Uridine <=> GDP + UMP (R00968, EC 2.7.1.48). Catalysed by uridine kinase: FE634_06830.
Uridine => UMP. ITP + Uridine <=> IDP + UMP (R00970). Catalysed by uridine kinase: FE634_06830.
Uridine => UMP. dGTP + Uridine <=> dGDP + UMP (R01880). Catalysed by uridine kinase: FE634_06830.
Uridine => UMP. dTTP + Uridine <=> dTDP + UMP (R02097). Catalysed by uridine kinase: FE634_06830.
Uridine => UMP. dCTP + Uridine <=> dCDP + UMP (R02327). Catalysed by uridine kinase: FE634_06830.
Uridine => UMP. dUTP + Uridine <=> dUDP + UMP (R02332). Catalysed by uridine kinase: FE634_06830.
dUMP => dUDP. ATP + dUMP <=> ADP + dUDP (R02098, EC 2.7.4.9). Catalysed by dTMP kinase: tmk.
dUMP => Deoxyuridine. dUMP + H2O <=> Deoxyuridine + Orthophosphate (R02102, EC 3.1.3.5). Catalysed by 5'-nucleotidase: FE634_12860; 5'-nucleotidase: FE634_01380.
Deoxyuridine => dUMP. ATP + Deoxyuridine <=> ADP + dUMP (R02099, EC 2.7.1.21). Catalysed by thymidine kinase: FE634_09030.
Deoxyuridine <=> Uracil. Deoxyuridine + Orthophosphate <=> Uracil + 2-Deoxy-D-ribose 1-phosphate (R02484, EC 2.4.2.4). Catalysed by thymidine phosphorylase: FE634_06810.
dTMP => Thymidine. dTMP + H2O <=> Thymidine + Orthophosphate (R01569, EC 3.1.3.5). Catalysed by 5'-nucleotidase: FE634_12860; 5'-nucleotidase: FE634_01380.
Thymidine => dTMP. ATP + Thymidine <=> ADP + dTMP (R01567, EC 2.7.1.21). Catalysed by thymidine kinase: FE634_09030.
Thymidine <=> Thymine + 2-Deoxy-D-ribose 1-phosphate. Thymidine + Orthophosphate <=> Thymine + 2-Deoxy-D-ribose 1-phosphate (R01570, EC 2.4.2.4). Catalysed by thymidine phosphorylase: FE634_06810.
dTTP => dTMP. dTTP + H2O <=> dTMP + Diphosphate (R11323, EC 3.6.1.-). Catalysed by nucleoside triphosphate pyrophosphatase: FE634_07115.
UTP => UMP. UTP + H2O <=> UMP + Diphosphate (R00662, EC 3.6.1.-). Catalysed by nucleoside triphosphate pyrophosphatase: FE634_07115.
CTP => CMP. CTP + H2O <=> CMP + Diphosphate (R00515, EC 3.6.1.-). Catalysed by nucleoside triphosphate pyrophosphatase: FE634_07115.
Cytidine => CMP. ATP + Cytidine <=> ADP + CMP (R00513, EC 2.7.1.48). Catalysed by uridine kinase: FE634_06830.
CMP => Cytidine. CMP + H2O <=> Cytidine + Orthophosphate (R00511, EC 3.1.3.5). Catalysed by 5'-nucleotidase: FE634_12860; 5'-nucleotidase: FE634_01380.
Cytidine => CMP. UTP + Cytidine <=> UDP + CMP (R00516). Catalysed by uridine kinase: FE634_06830.
CMP <=> CDP. ATP + CMP <=> ADP + CDP (R00512, EC 2.7.4.25). Catalysed by CMP/dCMP kinase: FE634_11600.
dCMP => Deoxycytidine. dCMP + H2O <=> Deoxycytidine + Orthophosphate (R01664, EC 3.1.3.5). Catalysed by 5'-nucleotidase: FE634_12860; 5'-nucleotidase: FE634_01380.
dCMP <=> dCDP. ATP + dCMP <=> ADP + dCDP (R01665, EC 2.7.4.25). Catalysed by CMP/dCMP kinase: FE634_11600.
2'-Deoxy-5-hydroxymethylcytidine-5'-diphosphate => 2'-Deoxy-5-hydroxymethylcytidine-5'-triphosphate. 2'-Deoxy-5-hydroxymethylcytidine-5'-diphosphate + ATP <=> 2'-Deoxy-5-hydroxymethylcytidine-5'-triphosphate + ADP (R00139, EC 2.7.4.6). Catalysed by nucleoside-diphosphate kinase: FE634_05375.
Deoxycytidine => Deoxyuridine. Deoxycytidine + H2O <=> Deoxyuridine + Ammonia (R02485, EC 3.5.4.5). Catalysed by cytidine deaminase: FE634_06805.
dCTP => dUTP. dCTP + H2O <=> dUTP + Ammonia (R02325, EC 3.5.4.13). Catalysed by dCTP deaminase: FE634_19810.
Cytidine => CMP. GTP + Cytidine <=> GDP + CMP (R00517, EC 2.7.1.48). Catalysed by uridine kinase: FE634_06830.
Cytidine => CMP. dATP + Cytidine <=> dADP + CMP (R01548). Catalysed by uridine kinase: FE634_06830.
Cytidine => Uridine. Cytidine + H2O <=> Uridine + Ammonia (R01878, EC 3.5.4.5). Catalysed by cytidine deaminase: FE634_06805.
Cytidine => CMP. dGTP + Cytidine <=> dGDP + CMP (R02091). Catalysed by uridine kinase: FE634_06830.
Cytidine => CMP. dCTP + Cytidine <=> dCDP + CMP (R02371). Catalysed by uridine kinase: FE634_06830.
Cytidine => CMP. dUTP + Cytidine <=> dUDP + CMP (R02372). Catalysed by uridine kinase: FE634_06830.

## Other genes on the map
FE634_19860: DUF1080 domain-containing protein

## Modules complete in this genome
Pyrimidine ribonucleotide biosynthesis, UMP => UDP/UTP,CDP/CTP (M00052)
Deoxyribonucleotide biosynthesis, ADP/GDP/CDP/UDP => dATP/dGTP/dCTP/dUTP (M00053)
Pyrimidine deoxyribonucleotide biosynthesis, UDP => dTTP (M00938)
